Pathway: Viral protein interaction with cytokine and cytokine receptor - Neogale vison (American mink)
KEGG pathway nvs04061
Organism: Neogale vison (American mink) (Eukaryotes > Animals > Mammals > Carnivora)
Derived from the reference map by orthology, which does not show that the pathway is active here.
Class: Environmental Information Processing > Signaling molecules and interaction

## Interactions and regulation (reference wiring, genes placed by orthology)
* CCL5 group (CCL5, CCL14, CCL16, CCL15, 122907685 [CCL3], 122907671 [CCL8], 122907672 [CCL13], 122907670 [CCL7]) activates 122909493 [CCR1].
* CCL15 group (CCL5, CCL15, CCL26, CCL27, CCL28, 122907672 [CCL13], 122907670 [CCL7], 122917506 [CCL27]) activates 122910685 [CCR3].
* CCL20 activates CCR6.
* CCL1 activates CCR8.
* CXCL6 group (CXCL6, CXCL8, 122919245 [CXCL1_2_3], 122919267 [CXCL1_2_3], 122919268 [CXCL1_2_3]) activates 122901736 [CXCR1].
* CXCL12 activates CXCR4/ACKR3.
* IL10 activates the complex of IL10RB + IL10RA.
* TNF activates TNFRSF1A and TNFRSF1B.
* LTA activates TNFRSF1A, LTBR, TNFRSF1B and TNFRSF14.
* TNFSF14 activates LTBR and TNFRSF14.
* CCL17/CCL22/CCL5 activates CCR4.
* CXCL8 group (CXCL6, CXCL8, PPBP, 122919245 [CXCL1_2_3], 122919267 [CXCL1_2_3], 122919268 [CXCL1_2_3]) activates CXCR2.
* IL6 activates IL6R.
* CCL27 group (CCL27, 122907671 [CCL8], 122907672 [CCL13], 122907670 [CCL7], 122907669 [CCL2], 122917506 [CCL27]) activates 122910684 [CCR2].
* CCL25 activates CCR9/ACKR4.
* IL2 activates the complex of IL2RG + IL2RB + IL2RA and the complex of IL2RG + IL2RB.
* TNFSF10 activates 122913256 [TNFRSF10A_B].
* 122907685 [CCL3] group (CCL5, 122907685 [CCL3], 122907687 [CCL4], 122907671 [CCL8]) activates 122909492 [CCR5].
* CCL27/CCL28/122917506 [CCL27] activates CCR10.
* CXCL9 group (CXCL9, CXCL10, CXCL11, CXCL13, 122889526 [PF4]) activates CXCR3.
* CXCL13 activates CXCR5.
* 122918114 [XCL] activates XCR1.
* IL18/122893710 [IL18] activates the complex of IL18RAP + IL18R1.
* CCL19/CCL21 activates ACKR4/CCR7.
* CX3CL1 activates CX3CR1.
* IL19/IL20/IL24 activates the complex of IL20RB + IL20RA.
* IL34 activates CSF1R.
* CSF1 activates CSF1R.
* IL20/IL24 activates the complex of IL20RB + IL22RA1.

## Genes
* TNF (122899945): tumor necrosis factor isoform X1 [K03156]
* TNFRSF1A (122892505): tumor necrosis factor receptor superfamily member 1A [K03158]
* LTBR (122892475): LOW QUALITY PROTEIN: tumor necrosis factor receptor superfamily member 3 [K03159]
* 122901736: C-X-C chemokine receptor type 1 [K04175]
* 122909493: C-C chemokine receptor type 1 [K04176]
* 122910684: C-C chemokine receptor type 2 [K04177]
* 122910685: C-C chemokine receptor type 3 [K04178]
* CCR4 (122910591): C-C chemokine receptor type 4 [K04179]
* 122909492: C-C chemokine receptor type 5 [K04180]
* CCR6 (122896512): C-C chemokine receptor type 6 [K04181]
* CCR7 (122906278): C-C chemokine receptor type 7 [K04182]
* CCR8 (122910583): C-C chemokine receptor type 8 [K04183]
* CCR9 (122910687): C-C chemokine receptor type 9 [K04184]
* CCR10 (122907594): C-C chemokine receptor type 10 [K04185]
* ACKR4 (122908939): atypical chemokine receptor 4 [K04186]
* CXCR3 (122897187): C-X-C chemokine receptor type 3 [K04188]
* CXCR4 (122902697): C-X-C chemokine receptor type 4 [K04189]
* CXCR5 (122912344): C-X-C chemokine receptor type 5 [K04190]
* CX3CR1 (122909064): CX3C chemokine receptor 1 [K04192]
* XCR1 (122910686): XC chemokine receptor 1 [K04193]
* ACKR3 (122902444): C-X-C chemokine receptor type 7 (atypical chemokine receptor 3) [K04304]
* TNFSF10 (122908700): tumor necrosis factor ligand superfamily member 10 [K04721]
* 122913256: tumor necrosis factor receptor superfamily member 10A/B [K04722]
* CXCR2 (122902296): C-X-C chemokine receptor type 2 [K05050]
* IL6R (122918234): interleukin-6 receptor subunit alpha isoform X1 [K05055]
* IL6ST (122889456): interleukin 6 signal transducer [K05060]
* IL2RA (122891223): interleukin-2 receptor subunit alpha [K05068]
* IL2RB (122891322): interleukin-2 receptor subunit beta isoform X1 [K05069]
* IL2RG (122896347): cytokine receptor common subunit gamma [K05070]
* CSF1R (122894134): macrophage colony-stimulating factor 1 receptor [K05090; EC 2.7.10.1]
* IL10RA (122912323): interleukin 10 receptor alpha [K05134]
* IL10RB (122908331): interleukin 10 receptor beta [K05135]
* IL20RA (122906250): interleukin 20 receptor alpha [K05136]
* IL20RB (122908914): interleukin 20 receptor beta [K05137]
* IL22RA1 (122899575): interleukin 22 receptor alpha 1 [K05138]
* TNFRSF1B (122899468): tumor necrosis factor receptor superfamily member 1B isoform X1 [K05141]
* TNFRSF14 (122899359): tumor necrosis factor receptor superfamily member 14 [K05152]
* IL18R1 (122916399): interleukin-18 receptor 1 [K05173]
* IL18RAP (122915672): interleukin-18 receptor accessory protein [K05174]
* IL6 (122904064): interleukin-6 [K05405]
* 122889526: platelet factor 4 [K05407]
* 122907685: regakine-1-like [K05408]
* CXCL9 (122889121): C-X-C motif chemokine 9 [K05416]
* IL2 (122890130): interleukin-2 [K05429]
* IL10 (122918166): interleukin-10 [K05443]
* IL19 (122918165): interleukin 19 [K05444]
* CSF1 (122900302): macrophage colony-stimulating factor 1 isoform X1 [K05453]
* LTA (122899956): lymphotoxin-alpha [K05468]
* TNFSF14 (122910803): tumor necrosis factor ligand superfamily member 14 isoform X1 [K05477]
* 122893710: LOW QUALITY PROTEIN: interleukin-18-like [K05482]
* IL18 (122912284): interleukin-18 [K05482]
* 122919245: C-X-C motif chemokine 1/2/3 [K05505]
* 122919267: C-X-C motif chemokine 1/2/3 [K05505]
* 122919268: C-X-C motif chemokine 1/2/3 [K05505]
* CXCL6 (122889252): C-X-C motif chemokine 5/6 [K05506]
* 122918114: C motif chemokine [K05507]
* CX3CL1 (122911416): fractalkine [K05508]
* 122907670: C-C motif chemokine 7 [K05509]
* CCL15 (122907684): C-C motif chemokine 15/23 [K05511]
* CCL19 (122916910): C-C motif chemokine 19 isoform X1 [K05512]
* CCL28 (122902219): C-C motif chemokine 28 [K05513]
* CCL1 (122907673): C-C motif chemokine 1 [K05514]
* PPBP (122889385): platelet basic protein [K10029]
* CXCL8 (122919291): interleukin-8 [K10030]
* CXCL12 (122900892): stromal cell-derived factor 1 isoform X1 [K10031]
* CXCL13 (122889173): C-X-C motif chemokine 13 [K10032]
* CXCL14 (122891463): C-X-C motif chemokine 14 [K10033]
* CCL5 (122907678): C-C motif chemokine 5 [K12499]
* CXCL10 (122889150): C-X-C motif chemokine 10 [K12671]
* CXCL11 (122889347): C-X-C motif chemokine 11 [K12672]
* 122907687: C-C motif chemokine 4 [K12964]
* CCL25 (122910261): C-C motif chemokine 25 [K13072]
* 122907669: C-C motif chemokine 2 [K14624]
* CCL20 (122901761): C-C motif chemokine 20 [K14625]
* CCL21 (122916909): C-C motif chemokine 21 [K16062]
* 122907672: C-C motif chemokine 13 [K16595]
* 122907671: C-C motif chemokine 8 [K16596]
* CCL27 (122917505): C-C motif chemokine 27 [K16598]
* 122917506: C-C motif chemokine 27 [K16598]
* CCL17 (122913780): C-C motif chemokine 17 [K21083]
* CCL14 (122907679): C-C motif chemokine 14 [K21092]
* CCL16 (122907681): C-C motif chemokine 16 [K21093]
* CCL22 (122913781): C-C motif chemokine 22 [K21095]
* CCL26 (122895440): C-C motif chemokine 26 [K21096]
* IL34 (122911261): interleukin 34 [K22633]
* IL20 (122918164): interleukin 20 [K22667]
* IL24 (122917999): interleukin 24 [K22668]
